Organism: Rattus norvegicus (translated from human by orthology)
Evidence: text mining, prediction, high-throughput screens or automatic expansion of pathway diagrams; not curated as such by hand

Text-mined or predicted regulation:
1. Transcription factors without a cited paper, each regulates transcription of [this gene product]: A0A8I5ZMQ8, Egr1, Esr1, Ets1, Foxa1, Gata2, Gata3, Hnf4a, Mitf, Spi1, Tfap2c [PAZAR, DoRothEA confidence D]; Brf2 [ReMap, DoRothEA confidence D]

Target: Clhc1
Identifier: Q5XIR8
Protein name: Clathrin heavy chain linker domain-containing protein 1